Pathway: Folate biosynthesis - Aureococcus anophagefferens
KEGG pathway aaf00790
Organism: Aureococcus anophagefferens (Eukaryotes > Protists > Stramenopiles > Pelagophytes)
Genes are placed on KEGG's reference pathway by orthology. The organism may not use every step.
Class: Metabolism > Metabolism of cofactors and vitamins

Tetrahydrofolate biosynthesis, GTP => THF (module M00126, partly present):
Step 1: GTP => Formamidopyrimidine nucleoside triphosphate. GTP + H2O <=> Formamidopyrimidine nucleoside triphosphate (R00428, EC 3.5.4.16). Catalysed by GTP cyclohydrolase IA: AURANDRAFT_24239.
Step 2: Formamidopyrimidine nucleoside triphosphate => 2,5-Diaminopyrimidine nucleoside triphosphate. Formamidopyrimidine nucleoside triphosphate + H2O <=> 2,5-Diaminopyrimidine nucleoside triphosphate + Formate (R05046, EC 3.5.4.16). Catalysed by GTP cyclohydrolase IA: AURANDRAFT_24239.
Step 3: 2,5-Diaminopyrimidine nucleoside triphosphate <=> 2,5-Diamino-6-(5'-triphosphoryl-3',4'-trihydroxy-2'-oxopentyl)-amino-4-oxopyrimidine (R05048, EC 3.5.4.16). Catalysed by GTP cyclohydrolase IA: AURANDRAFT_24239.
Step 4: 2,5-Diamino-6-(5'-triphosphoryl-3',4'-trihydroxy-2'-oxopentyl)-amino-4-oxopyrimidine => 7,8-Dihydroneopterin 3'-triphosphate. 7,8-Dihydroneopterin 3'-triphosphate + H2O <=> 2,5-Diamino-6-(5'-triphosphoryl-3',4'-trihydroxy-2'-oxopentyl)-amino-4-oxopyrimidine (R04639, EC 3.5.4.16). Catalysed by GTP cyclohydrolase IA: AURANDRAFT_24239.
Step 5: 7,8-Dihydroneopterin 3'-triphosphate => Dihydroneopterin phosphate. Reaction R04638. No gene is listed for this step.
Step 6: Dihydroneopterin phosphate => 7,8-Dihydroneopterin. Reaction R04621. No gene is listed for this step.
  Alternative to steps 5-6: 7,8-Dihydroneopterin 3'-triphosphate => 7,8-Dihydroneopterin. 7,8-Dihydroneopterin 3'-triphosphate + 3 H2O <=> 7,8-Dihydroneopterin + 3 Orthophosphate (R04620, EC 3.1.3.1). Catalysed by alkaline phosphatase D: AURANDRAFT_53046.
Step 7: 7,8-Dihydroneopterin => 6-(Hydroxymethyl)-7,8-dihydropterin. Reaction R03504. No gene is listed for this step.
Step 8: 6-(Hydroxymethyl)-7,8-dihydropterin => 6-Hydroxymethyl-7,8-dihydropterin diphosphate. ATP + 6-(Hydroxymethyl)-7,8-dihydropterin <=> AMP + 6-Hydroxymethyl-7,8-dihydropterin diphosphate (R03503, EC 2.7.6.3). Catalysed by 2-amino-4-hydroxy-6-hydroxymethyldihydropteridine diphosphokinase / dihydropteroate synthase: AURANDRAFT_20752.
Step 9: From the product of step 7: 6-(Hydroxymethyl)-7,8-dihydropterin => Dihydropteroate. 6-(Hydroxymethyl)-7,8-dihydropterin + 4-Aminobenzoate <=> Dihydropteroate + H2O (R03066, EC 2.5.1.15). Catalysed by 2-amino-4-hydroxy-6-hydroxymethyldihydropteridine diphosphokinase / dihydropteroate synthase: AURANDRAFT_20752.
Step 10: From the product of step 8: 6-Hydroxymethyl-7,8-dihydropterin diphosphate => Dihydropteroate. 6-Hydroxymethyl-7,8-dihydropterin diphosphate + 4-Aminobenzoate <=> Diphosphate + Dihydropteroate (R03067, EC 2.5.1.15). Catalysed by 2-amino-4-hydroxy-6-hydroxymethyldihydropteridine diphosphokinase / dihydropteroate synthase: AURANDRAFT_20752.
Step 11: Dihydropteroate => Dihydrofolate. Reaction R02237. No gene is listed for this step.
Step 12: Dihydrofolate <=> Tetrahydrofolate. Tetrahydrofolate + NAD+ <=> Dihydrofolate + NADH + H+ (R00936, EC 1.5.1.3). Catalysed by dihydrofolate reductase: AURANDRAFT_7393; dihydrofolate reductase / thymidylate synthase: AURANDRAFT_38942. Alternatively: Tetrahydrofolate + NADP+ <=> Dihydrofolate + NADPH + H+ (R00939, EC 1.5.1.3). Catalysed by dihydrofolate reductase: AURANDRAFT_7393; dihydrofolate reductase / thymidylate synthase: AURANDRAFT_38942.

Molybdenum cofactor biosynthesis, GTP => molybdenum cofactor (module M00880, partly present):
Step 1: GTP => (8S)-3',8-Cyclo-7,8-dihydroguanosine 5'-triphosphate. Reaction R09394. No gene is listed for this step.
Step 2: (8S)-3',8-Cyclo-7,8-dihydroguanosine 5'-triphosphate => Precursor Z. (8S)-3',8-Cyclo-7,8-dihydroguanosine 5'-triphosphate + H2O <=> Precursor Z + Diphosphate (R11372, EC 4.6.1.17). Catalysed by cyclic pyranopterin monophosphate synthase: AURANDRAFT_29248.
Step 3: Precursor Z => Molybdopterin. Precursor Z + 2 Thiocarboxy-[sulfur-carrier protein] <=> Molybdopterin + 2 Sulfur-carrier protein (R09395, EC 2.8.1.12). Catalysed by molybdopterin synthase catalytic subunit: AURANDRAFT_16186.
Step 4: Molybdopterin => Adenylated molybdopterin. ATP + Molybdopterin <=> Diphosphate + Adenylated molybdopterin (R09726, EC 2.7.7.75). Catalysed by gephyrin: AURANDRAFT_19802.
Step 5: Adenylated molybdopterin => Molybdoenzyme molybdenum cofactor. Adenylated molybdopterin + Molybdate <=> Molybdoenzyme molybdenum cofactor + AMP + H2O (R09735, EC 2.10.1.1). Catalysed by gephyrin: AURANDRAFT_19802.

Further reactions:
  7,8-Dihydroneopterin 3'-triphosphate => 6-(Hydroxymethyl)-7,8-dihydropterin. 7,8-Dihydroneopterin 3'-triphosphate <=> 6-(Hydroxymethyl)-7,8-dihydropterin + Glycolaldehyde triphosphate (R11719, EC 4.1.2.60). Catalysed by dihydroneopterin triphosphate aldolase (PTPS-III) / 6-pyruvoyltetrahydropterin synthase: AURANDRAFT_22298.
  GTP => 2,5-Diamino-6-(5-phospho-D-ribosylamino)pyrimidin-4(3H)-one. GTP + 4 H2O <=> Formate + 2,5-Diamino-6-(5-phospho-D-ribosylamino)pyrimidin-4(3H)-one + 2 Orthophosphate (R00425, EC 3.5.4.25). Catalysed by 3,4-dihydroxy 2-butanone 4-phosphate synthase / GTP cyclohydrolase II: AURANDRAFT_20787.
  7,8-Dihydroneopterin 3'-triphosphate => 6-Pyruvoyltetrahydropterin. 7,8-Dihydroneopterin 3'-triphosphate <=> 6-Pyruvoyltetrahydropterin + Triphosphate (R04286, EC 4.2.3.12). Catalysed by dihydroneopterin triphosphate aldolase (PTPS-III) / 6-pyruvoyltetrahydropterin synthase: AURANDRAFT_22298.
  Dihydrofolate <=> Folate. Dihydrofolate + NAD+ <=> Folate + NADH + H+ (R02235, EC 1.5.1.3). Catalysed by dihydrofolate reductase: AURANDRAFT_7393; dihydrofolate reductase / thymidylate synthase: AURANDRAFT_38942.
  Folate => Tetrahydrofolate. Tetrahydrofolate + 2 NAD+ <=> Folate + 2 NADH + 2 H+ (R00937, EC 1.5.1.3). Catalysed by dihydrofolate reductase: AURANDRAFT_7393; dihydrofolate reductase / thymidylate synthase: AURANDRAFT_38942.
  Folate => Tetrahydrofolate. Tetrahydrofolate + 2 NADP+ <=> Folate + 2 NADPH + 2 H+ (R00940, EC 1.5.1.3). Catalysed by dihydrofolate reductase: AURANDRAFT_7393; dihydrofolate reductase / thymidylate synthase: AURANDRAFT_38942.
  Dihydrofolate <=> Folate. Dihydrofolate + NADP+ <=> Folate + NADPH + H+ (R02236, EC 1.5.1.3). Catalysed by dihydrofolate reductase: AURANDRAFT_7393; dihydrofolate reductase / thymidylate synthase: AURANDRAFT_38942.
  6-Pyruvoyltetrahydropterin => 6-Lactoyl-5,6,7,8-tetrahydropterin. 6-Lactoyl-5,6,7,8-tetrahydropterin + NADP+ <=> 6-Pyruvoyltetrahydropterin + NADPH + H+ (R04285, EC 1.1.1.184). Catalysed by carbonyl reductase 1: AURANDRAFT_20875, AURANDRAFT_58590.
  4a-Hydroxytetrahydrobiopterin => Dihydrobiopterin. 4a-Hydroxytetrahydrobiopterin <=> Dihydrobiopterin + H2O (R04734, EC 4.2.1.96). Catalysed by 4a-hydroxytetrahydrobiopterin dehydratase: AURANDRAFT_8762.
  7,8-Dihydrobiopterin => Tetrahydrobiopterin. Tetrahydrobiopterin + NADP+ <=> 7,8-Dihydrobiopterin + NADPH + H+ (R11765, EC 1.5.1.3). Catalysed by dihydrofolate reductase: AURANDRAFT_7393.
  Sepiapterin => 7,8-Dihydrobiopterin. 7,8-Dihydrobiopterin + NADP+ <=> Sepiapterin + NADPH + H+ (R02975, EC 1.1.1.184). Catalysed by carbonyl reductase 1: AURANDRAFT_20875, AURANDRAFT_58590.
